DTTP biosynthesis in Streptomyces longwoodensis

Class: Pyrimidine metabolism. Proteins placed by automatic annotation (unreviewed entries).

Member: thymidylate synthase (FAD) (EC 2.1.1.148). Genes: thyX (AQJ30_27290, A0A124HQF0)
  dUMP + (6R)-5,10-methylene-5,6,7,8-tetrahydrofolate + NADPH + H(+) = dTMP + (6S)-5,6,7,8-tetrahydrofolate + NADP(+) [RHEA:29043]
